Pentose phosphate pathway in Ferrimonas sediminicola

Class: Carbohydrate degradation. Proteins placed by automatic annotation (unreviewed entries).

Sub-pathway: D-ribose 5-phosphate from D-ribulose 5-phosphate (non-oxidative stage)
Step 1 of 1: ribose-5-phosphate isomerase (EC 5.3.1.6). Genes: rpiA (FCL40_10960, A0A4U1BD46)
  aldehydo-D-ribose 5-phosphate = D-ribulose 5-phosphate [RHEA:14657]

Sub-pathway: D-glyceraldehyde 3-phosphate and beta-D-fructose 6-phosphate from D-ribose 5-phosphate and D-xylulose 5-phosphate (non-oxidative stage)
Step 2 of 3: transaldolase (EC 2.2.1.2). Genes: tal (FCL40_11520, A0A4U1BDD6)
  D-sedoheptulose 7-phosphate + D-glyceraldehyde 3-phosphate = D-erythrose 4-phosphate + beta-D-fructose 6-phosphate [RHEA:17053]

Sub-pathway: D-ribulose 5-phosphate from D-glucose 6-phosphate (oxidative stage)
Step 1 of 3: glucose-6-phosphate dehydrogenase (NADP(+)) (EC 1.1.1.49); glucose-6-phosphate dehydrogenase [NAD(P)(+)] (EC 1.1.1.363). Genes: zwf (FCL40_12510, A0A4U1BD86)
  D-glucose 6-phosphate + NADP(+) = 6-phospho-D-glucono-1,5-lactone + NADPH + H(+) [RHEA:15841]
Step 2 of 3: 6-phosphogluconolactonase (EC 3.1.1.31). Genes: pgl (FCL40_12515, A0A4U1BCU8)
  6-phospho-D-glucono-1,5-lactone + H2O = 6-phospho-D-gluconate + H(+) [RHEA:12556]
